Cell cycle organisation > mitosis and meiosis > metaphase to anaphase transition > Anaphase-Promoting Complex/Cyclosome (APC/C)-dependent ubiquitination
Aquilegia oxysepala, MapMan bin assignment (PLAZA 5.0)

Identifier: 13.3.3.1
Parent bin: Cell cycle organisation > mitosis and meiosis > metaphase to anaphase transition
Child terms with annotated genes: Cell cycle organisation > mitosis and meiosis > metaphase to anaphase transition > Anaphase-Promoting Complex/Cyclosome (APC/C)-dependent ubiquitination > APC/C E3 ubiquitin protein ligase complex (12); Cell cycle organisation > mitosis and meiosis > metaphase to anaphase transition > Anaphase-Promoting Complex/Cyclosome (APC/C)-dependent ubiquitination > E2 ubiquitin-conjugating protein (2); Cell cycle organisation > mitosis and meiosis > metaphase to anaphase transition > Anaphase-Promoting Complex/Cyclosome (APC/C)-dependent ubiquitination > activator protein (FZR) (2); Cell cycle organisation > mitosis and meiosis > metaphase to anaphase transition > Anaphase-Promoting Complex/Cyclosome (APC/C)-dependent ubiquitination > activator protein (CDC20) (3); Cell cycle organisation > mitosis and meiosis > metaphase to anaphase transition > Anaphase-Promoting Complex/Cyclosome (APC/C)-dependent ubiquitination > regulatory protein (OSD1/UVI4) (3)

Cell cycle organisation > mitosis and meiosis > metaphase to anaphase transition > Anaphase-Promoting Complex/Cyclosome (APC/C)-dependent ubiquitination > APC/C E3 ubiquitin protein ligase complex (12):
Aqoxy1G01488, Aqoxy24s001, Aqoxy3G02037, Aqoxy3G02559, Aqoxy3G03142, Aqoxy3G03456, Aqoxy4G00276, Aqoxy4G02502, Aqoxy5G00678, Aqoxy6G01133, Aqoxy7G03085, Aqoxy7G03886

Cell cycle organisation > mitosis and meiosis > metaphase to anaphase transition > Anaphase-Promoting Complex/Cyclosome (APC/C)-dependent ubiquitination > E2 ubiquitin-conjugating protein (2):
Aqoxy2G00274, Aqoxy4G03245

Cell cycle organisation > mitosis and meiosis > metaphase to anaphase transition > Anaphase-Promoting Complex/Cyclosome (APC/C)-dependent ubiquitination > activator protein (FZR) (2):
Aqoxy2G02254, Aqoxy7G00501

Cell cycle organisation > mitosis and meiosis > metaphase to anaphase transition > Anaphase-Promoting Complex/Cyclosome (APC/C)-dependent ubiquitination > activator protein (CDC20) (3):
Aqoxy3G02567, Aqoxy3G02046, Aqoxy3G02102

Cell cycle organisation > mitosis and meiosis > metaphase to anaphase transition > Anaphase-Promoting Complex/Cyclosome (APC/C)-dependent ubiquitination > regulatory protein (OSD1/UVI4) (3):
Aqoxy2G00088, Aqoxy2G00107, Aqoxy2G00125
